Organism: Capronia epimyces CBS 606.96. Proteins placed by automatic annotation (unreviewed entries).

Sub-pathway: FMN from riboflavin (ATP route)
Step 1 of 1: riboflavin kinase (EC 2.7.1.26). Genes: A1O3_05361 (W9Y635), A1O3_01791 (W9ZFD4)
  riboflavin + ATP = FMN + ADP + H(+) [RHEA:14357]

Pathway: FMN biosynthesis (cofactor biosynthesis) in Capronia epimyces CBS 606.96.
